NAD Metabolism in Oceanobacillus damuensis PT 20
Subsystem of EMBL GEMs Oceanobacillus damuensis PT 20, a genome-scale metabolic model of Oceanobacillus damuensis PT 20. It holds 5 reactions and 6 genes.
The model file names no subsystems; reactions are grouped by the subsystem or pathway that their identifiers have in BiGG, VMH, KEGG or MetaCyc, so a group may be only a fragment of its pathway.

1. Nicotinate-mononucleotide adenylyltransferase (NADS2), EC 6.3.5.1
   ATP + Deamino-NAD+ + L-Glutamine + H2O -> AMP + L-Glutamate + H+ + NAD+ + Diphosphate  (cytosol)
   Genes: WP_067727291.1

2. Nicotinamide ribonucleotide phosphohydrolase (NMNHYD), EC 3.1.3.5
   H2O + NMN -> Phosphate + N Ribosylnicotinamide C11H15N2O5  (cytosol)
   Genes: WP_067727223.1 or WP_067727654.1 or WP_084268761.1

3. Purine nucleoside phosphorylase (PNP), EC 2.4.2.1
   Phosphate + N Ribosylnicotinamide C11H15N2O5 <-> H+ + Nicotinamide + Alpha-D-Ribose 1-phosphate  (cytosol)
   Genes: WP_067725700.1 or WP_067728183.1

4. Nicotinate D-ribonucleotide synthase (ATP) (NICRNS), EC 2.7.1.173
   ATP + Nicotinate D-ribonucleoside -> ADP + H+ + Nicotinate D-ribonucleotide  (cytosol)
   Genes: WP_067727223.1

5. 5'-nucleotidase (NT5C), EC 3.1.3.5
   H2O + Nicotinate D-ribonucleotide -> Phosphate + Nicotinate D-ribonucleoside  (cytosol)
   Genes: WP_067727654.1 or WP_084268761.1

Genes: WP_067727291.1, WP_067727223.1, WP_067727654.1, WP_084268761.1, WP_067725700.1, WP_067728183.1